Organism: Arcobacter nitrofigilis DSM 7299, genome GCF_000092245.1 (Campylobacterota); 7 of 13 orthologous groups of one pathway present.

- PanB, Ketopantoate hydroxymethyltransferase (COG0413; EC 2.1.2.11): ARNIT_RS12260 (WP_013136251.1, 269 aa)
  (6R)-5,10-methylene-5,6,7,8-tetrahydrofolate + 3-methyl-2-oxobutanoate + H2O = 2-dehydropantoate + (6S)-5,6,7,8-tetrahydrofolate
- PanD, Aspartate 1-decarboxylase (COG0853; EC 4.1.1.11): ARNIT_RS03465 (WP_013134504.1, 127 aa)
  L-aspartate + H(+) = beta-alanine + CO2
- GadA, Aspartate 1-decarboxylase (COG0076; EC 4.1.1.11): ARNIT_RS05815 (WP_013134966.1, 533 aa)
  L-aspartate + H(+) = beta-alanine + CO2
- PanC, Pantothenate synthetase (pantoate--beta-alanine ligase, AMP-forming) (COG0414; EC 6.3.2.1): ARNIT_RS14400 (WP_013136659.1, 274 aa)
  (R)-pantoate + beta-alanine + ATP = (R)-pantothenate + AMP + diphosphate + H(+)
- CoaBC, Phosphopantothenoylcysteine synthetase (COG0452; EC 4.1.1.36;EC 6.3.2.5): ARNIT_RS14650 (WP_013136708.1, 420 aa)
  N-[(R)-4-phosphopantothenoyl]-L-cysteine + H(+) = (R)-4'-phosphopantetheine + CO2; (R)-4'-phosphopantothenate + L-cysteine + CTP = N-[(R)-4-phosphopantothenoyl]-L-cysteine + CMP + diphosphate + H(+)
- CoaD, Phosphopantetheine adenylyltransferase (COG0669; EC 2.7.7.3): ARNIT_RS09790 (WP_013135764.1, 164 aa)
  (R)-4'-phosphopantetheine + ATP + H(+) = 3'-dephospho-CoA + diphosphate
- CoaE, Dephospho-CoA kinase (COG0237; EC 2.7.1.24): ARNIT_RS01105 (WP_013134037.1, 196 aa)
  3'-dephospho-CoA + ATP = ADP + CoA + H(+)
Not found in this genome: PanE (COG1893), aPPS (COG1701), CoaA (COG1072), PanK (COG5146), PoK (COG1829), CAB4 (COG1019)

Pathway or system: Pantothenate/CoA biosynthesis.
